Organism: Taibaiella chishuiensis. Proteins placed by automatic annotation (unreviewed entries).

Sub-pathway: D-glycero-alpha-D-manno-heptose 7-phosphate and D-glycero-beta-D-manno-heptose 7-phosphate from sedoheptulose 7-phosphate
Step 1 of 1: D-sedoheptulose-7-phosphate isomerase (EC 5.3.1.28). Genes: gmhA (B0I18_112123, A0A2P8CWG8)
  2 D-sedoheptulose 7-phosphate = D-glycero-alpha-D-manno-heptose 7-phosphate + D-glycero-beta-D-manno-heptose 7-phosphate [RHEA:27489]

Pathway: D-glycero-D-manno-heptose 7-phosphate biosynthesis (carbohydrate biosynthesis) in Taibaiella chishuiensis.
